phaeogem Laminaria digitata MALE: phytol degradation
Organism: Laminaria digitata
4 reactions and 186 genes.

1. phytol dehydrogenase
   phytol + NAD+ → phytenal + NADH + H+  (cytosol)
   Genes: (L_digitata_M_contig59918_3_1) or (L_digitata_M_contig76825_1_1 and L_digitata_M_contig106677_1_1 and L_digitata_M_contig103899_1_1 and L_digitata_M_contig105630_1_1 and L_digitata_M_contig119074_1_1 and L_digitata_M_contig116178_1_1 and L_digitata_M_contig70856_1_1) or (L_digitata_M_contig120973_1_1) or (L_digitata_M_contig128057_1_1 and L_digitata_M_contig59378_1_1) or (L_digitata_M_contig102482_3_1 and L_digitata_M_contig124049_1_1) or (L_digitata_M_contig6823_1_2) or (L_digitata_M_contig63978_1_1) or (L_digitata_M_contig10193_1_1) or (L_digitata_M_contig3986_4_1) or (L_digitata_M_contig45697_1_1 and L_digitata_M_contig71083_1_1 and L_digitata_M_contig111227_3_1 and L_digitata_M_contig25255_2_1 and L_digitata_M_contig25608_1_1 and L_digitata_M_contig115440_1_1) or (L_digitata_M_contig144032_1_1) or (L_digitata_M_contig66299_3_1 and L_digitata_M_contig122429_1_1 and L_digitata_M_contig133139_1_1 and L_digitata_M_contig79776_2_1 and L_digitata_M_contig120042_1_1) or (L_digitata_M_contig45697_1_1 and L_digitata_M_contig124833_1_1 and L_digitata_M_contig124617_1_1 and L_digitata_M_contig71083_1_1 and L_digitata_M_contig111227_3_1 and L_digitata_M_contig25255_2_1 and L_digitata_M_contig54676_1_1 and L_digitata_M_contig25608_1_1 and L_digitata_M_contig115440_1_1) or (L_digitata_M_contig124833_1_1 and L_digitata_M_contig124617_1_1) or (L_digitata_M_contig116178_1_1) or (L_digitata_M_contig54676_1_1) or (L_digitata_M_contig25608_1_1) or (L_digitata_M_contig45697_1_1 and L_digitata_M_contig124833_1_1 and L_digitata_M_contig124617_1_1 and L_digitata_M_contig71083_1_1 and L_digitata_M_contig111227_3_1 and L_digitata_M_contig25255_2_1 and L_digitata_M_contig25608_1_1 and L_digitata_M_contig115440_1_1) or (L_digitata_M_contig120042_1_1) or (L_digitata_M_contig45697_1_1 and L_digitata_M_contig124833_1_1 and L_digitata_M_contig124617_1_1 and L_digitata_M_contig71083_1_1 and L_digitata_M_contig111227_3_1 and L_digitata_M_contig63978_1_1 and L_digitata_M_contig25255_2_1 and L_digitata_M_contig54676_1_1 and L_digitata_M_contig25608_1_1 and L_digitata_M_contig115440_1_1) or (L_digitata_M_contig112905_2_1) or (L_digitata_M_contig25255_2_1) or (L_digitata_M_contig133139_1_1) or (L_digitata_M_contig145950_1_1) or (L_digitata_M_contig721_1_1) or (L_digitata_M_contig88523_1_1) or (L_digitata_M_contig116785_1_1) or (L_digitata_M_contig136558_2_1) or (L_digitata_M_contig83052_1_1) or (L_digitata_M_contig26237_1_1) or (L_digitata_M_contig128445_1_1)

2. RXN66-479
   phytenal + NAD+ + H2O → phytenate + NADH + 2 H+  (cytosol)
   Genes: (L_digitata_M_contig59927_1_1) or (L_digitata_M_contig2216_3_2) or (L_digitata_M_contig97917_1_1 and L_digitata_M_contig153078_1_1) or (L_digitata_M_contig11010_3_1) or (L_digitata_M_contig74908_2_1) or (L_digitata_M_contig76394_1_1) or (L_digitata_M_contig2259_1_1) or (L_digitata_M_contig154616_1_1 and L_digitata_M_contig52583_1_1) or (L_digitata_M_contig3632_2_2) or (L_digitata_M_contig83377_1_1 and L_digitata_M_contig93797_1_1 and L_digitata_M_contig101008_1_1) or (L_digitata_M_contig97917_1_1 and L_digitata_M_contig47513_1_1 and L_digitata_M_contig71150_1_1 and L_digitata_M_contig153078_1_1 and L_digitata_M_contig30728_1_1 and L_digitata_M_contig108068_1_1 and L_digitata_M_contig12780_4_1 and L_digitata_M_contig15471_1_1 and L_digitata_M_contig49919_2_1 and L_digitata_M_contig69828_1_1 and L_digitata_M_contig137642_1_1 and L_digitata_M_contig64565_1_1) or (L_digitata_M_contig106527_1_1) or (L_digitata_M_contig118728_1_1) or (L_digitata_M_contig30592_1_1) or (L_digitata_M_contig47513_1_1 and L_digitata_M_contig71150_1_1 and L_digitata_M_contig30728_1_1 and L_digitata_M_contig108068_1_1 and L_digitata_M_contig12780_4_1 and L_digitata_M_contig15471_1_1 and L_digitata_M_contig49919_2_1 and L_digitata_M_contig69828_1_1 and L_digitata_M_contig137642_1_1) or (L_digitata_M_contig77276_1_1 and L_digitata_M_contig2259_1_1 and L_digitata_M_contig76394_1_1) or (L_digitata_M_contig90547_1_1) or (L_digitata_M_contig121630_1_1) or (L_digitata_M_contig47513_1_1 and L_digitata_M_contig71150_1_1 and L_digitata_M_contig30728_1_1 and L_digitata_M_contig108068_1_1 and L_digitata_M_contig12780_4_1 and L_digitata_M_contig49919_2_1 and L_digitata_M_contig69828_1_1 and L_digitata_M_contig137642_1_1) or (L_digitata_M_contig77276_1_1 and L_digitata_M_contig2259_1_1) or (L_digitata_M_contig15471_1_1) or (L_digitata_M_contig154616_1_1) or (L_digitata_M_contig77276_1_1 and L_digitata_M_contig2259_1_1 and L_digitata_M_contig76394_1_1 and L_digitata_M_contig90547_1_1) or (L_digitata_M_contig59927_1_1 and L_digitata_M_contig11010_1_1) or (L_digitata_M_contig4707_1_1 and L_digitata_M_contig7191_3_1 and L_digitata_M_contig140318_1_1 and L_digitata_M_contig62412_1_1 and L_digitata_M_contig73812_1_1 and L_digitata_M_contig71370_1_1 and L_digitata_M_contig141427_1_1 and L_digitata_M_contig126027_1_1 and L_digitata_M_contig4707_2_1) or (L_digitata_M_contig43815_3_1) or (L_digitata_M_contig124733_1_1) or (L_digitata_M_contig19247_1_1 and L_digitata_M_contig46887_1_1 and L_digitata_M_contig27983_1_1 and L_digitata_M_contig94166_1_1 and L_digitata_M_contig20326_1_1) or (L_digitata_M_contig61574_1_1) or (L_digitata_M_contig4300_3_1) or (L_digitata_M_contig56407_1_2) or (L_digitata_M_contig21192_3_1 and L_digitata_M_contig5386_5_1 and L_digitata_M_contig5386_1_1 and L_digitata_M_contig48814_1_1) or (L_digitata_M_contig47513_1_1 and L_digitata_M_contig30728_1_1) or (L_digitata_M_contig109075_1_1) or (L_digitata_M_contig77276_1_1) or (L_digitata_M_contig21192_3_1) or (L_digitata_M_contig64112_1_1) or (L_digitata_M_contig117290_1_1) or (L_digitata_M_contig60141_1_1) or (L_digitata_M_contig98217_1_1) or (L_digitata_M_contig63915_1_1) or (L_digitata_M_contig114368_1_1) or (L_digitata_M_contig113303_1_1) or (L_digitata_M_contig141476_1_1)

3. phytenoyl-CoA synthetase
   phytenate + ATP + CoA → phytenoyl-CoA + AMP + diphosphate  (cytosol)
   Genes: (L_digitata_M_contig56731_1_2) or (L_digitata_M_contig1926_1_2) or (L_digitata_M_contig681_6_4) or (L_digitata_M_contig5165_4_2) or (L_digitata_M_contig81108_1_1) or (L_digitata_M_contig7619_2_1) or (L_digitata_M_contig23161_2_1) or (L_digitata_M_contig117226_1_1 and L_digitata_M_contig84524_1_1) or (L_digitata_M_contig121845_1_1 and L_digitata_M_contig72545_1_1 and L_digitata_M_contig87208_1_1 and L_digitata_M_contig56930_1_1 and L_digitata_M_contig89689_1_1 and L_digitata_M_contig74306_1_1 and L_digitata_M_contig76966_1_1 and L_digitata_M_contig149456_1_1 and L_digitata_M_contig129438_1_1 and L_digitata_M_contig91162_1_1 and L_digitata_M_contig16303_2_1 and L_digitata_M_contig102633_1_1 and L_digitata_M_contig148179_1_1 and L_digitata_M_contig151764_1_1) or (L_digitata_M_contig110710_1_1) or (L_digitata_M_contig2408_2_1) or (L_digitata_M_contig46893_1_1 and L_digitata_M_contig150137_1_1) or (L_digitata_M_contig101987_2_1 and L_digitata_M_contig152430_1_1 and L_digitata_M_contig128606_1_1) or (L_digitata_M_contig2408_2_1 and L_digitata_M_contig110710_1_1 and L_digitata_M_contig147622_1_1 and L_digitata_M_contig18116_1_2 and L_digitata_M_contig150521_1_1) or (L_digitata_M_contig56730_1_1) or (L_digitata_M_contig16303_2_1 and L_digitata_M_contig149456_1_1) or (L_digitata_M_contig51484_1_1 and L_digitata_M_contig26311_2_1) or (L_digitata_M_contig101204_1_1) or (L_digitata_M_contig81108_1_1 and L_digitata_M_contig56731_1_2 and L_digitata_M_contig62840_1_1 and L_digitata_M_contig51718_1_1 and L_digitata_M_contig46893_1_1 and L_digitata_M_contig56730_1_1 and L_digitata_M_contig150137_1_1) or (L_digitata_M_contig1926_1_2 and L_digitata_M_contig55474_1_1 and L_digitata_M_contig99578_1_1) or (L_digitata_M_contig109975_1_1) or (L_digitata_M_contig136421_2_1) or (L_digitata_M_contig6343_1_2) or (L_digitata_M_contig115235_1_1 and L_digitata_M_contig7619_2_1) or (L_digitata_M_contig51718_1_1 and L_digitata_M_contig62840_1_1 and L_digitata_M_contig56731_1_2) or (L_digitata_M_contig135043_1_1) or (L_digitata_M_contig73266_1_1 and L_digitata_M_contig118240_2_1) or (L_digitata_M_contig22512_1_1) or (L_digitata_M_contig42345_1_1) or (L_digitata_M_contig51718_1_1 and L_digitata_M_contig62840_1_1) or (L_digitata_M_contig148760_1_1) or (L_digitata_M_contig46893_1_1 and L_digitata_M_contig56730_1_1 and L_digitata_M_contig150137_1_1 and L_digitata_M_contig81108_1_1) or (L_digitata_M_contig150521_1_1) or (L_digitata_M_contig147622_1_1) or (L_digitata_M_contig125825_1_1 and L_digitata_M_contig109975_1_1 and L_digitata_M_contig95002_1_1 and L_digitata_M_contig43686_3_1 and L_digitata_M_contig62413_1_1 and L_digitata_M_contig48195_2_1 and L_digitata_M_contig86775_1_1 and L_digitata_M_contig117860_1_1 and L_digitata_M_contig56606_3_1) or (L_digitata_M_contig148760_1_1 and L_digitata_M_contig22512_2_1 and L_digitata_M_contig128606_1_1 and L_digitata_M_contig101987_2_1 and L_digitata_M_contig6343_1_2 and L_digitata_M_contig152430_1_1 and L_digitata_M_contig42345_1_1 and L_digitata_M_contig22512_1_1) or (L_digitata_M_contig22512_2_1) or (L_digitata_M_contig2408_1_1) or (L_digitata_M_contig2682_6_1) or (L_digitata_M_contig51484_1_1) or (L_digitata_M_contig15889_1_1) or (L_digitata_M_contig151639_1_1) or (L_digitata_M_contig81811_1_1) or (L_digitata_M_contig142580_1_1) or (L_digitata_M_contig141022_2_1) or (L_digitata_M_contig93754_1_1) or (L_digitata_M_contig113664_1_1) or (L_digitata_M_contig57489_2_1)

4. trans-2-enoyl-CoA reductase (NADPH)
   phytenoyl-CoA + NADPH + H+ → phytanoyl-CoA + NADP+  (cytosol)
   Genes: (L_digitata_M_contig78811_2_1 and L_digitata_M_contig65804_2_1 and L_digitata_M_contig92581_1_1) or (L_digitata_M_contig92581_1_1) or (L_digitata_M_contig28618_1_1) or (L_digitata_M_contig56075_1_1) or (L_digitata_M_contig155160_1_1 and L_digitata_M_contig152516_1_1 and L_digitata_M_contig130607_1_1 and L_digitata_M_contig6963_1_1 and L_digitata_M_contig5195_2_1) or (L_digitata_M_contig78811_2_1 and L_digitata_M_contig65804_2_1) or (L_digitata_M_contig24588_1_1) or (L_digitata_M_contig16797_1_3) or (L_digitata_M_contig6963_1_1)